GDP-L-fucose biosynthesis via de novo pathway in Castor canadensis

Class: Nucleotide-sugar biosynthesis. Proteins placed by automatic annotation (unreviewed entries).

Other members. Genes: Gmds (A0A8B7UTF2), Gfus (A0AC58M7T8)
